Phospholipid metabolism in Candidatus Phytoplasma solani

Class: Lipid metabolism. Proteins placed by automatic annotation (unreviewed entries).

Member: acyl phosphate:glycerol-3-phosphate acyltransferase (EC 2.3.1.275). Genes: plsY (PSSA1_v1c1910, A0A421NY81)
  an acyl phosphate + sn-glycerol 3-phosphate = a 1-acyl-sn-glycero-3-phosphate + phosphate [RHEA:34075]
Member: phosphate acyltransferase (EC 2.3.1.274). Genes: plsX (PSSA1_v1c0660, A0A421NYV2)
  a fatty acyl-[ACP] + phosphate = an acyl phosphate + holo-[ACP] [RHEA:42292]
